MapMan bin: Vesicle trafficking > Golgi-ER retrograde trafficking > Coat protein I (COPI) coatomer machinery > coat protein complex > cargo adaptor F-subcomplex > subunit gamma
Species: Avicennia marina
Database: MapMan bin assignment (PLAZA 5.0)
Identifier: 22.2.1.1.4.2
Parent bin: Vesicle trafficking > Golgi-ER retrograde trafficking > Coat protein I (COPI) coatomer machinery > coat protein complex > cargo adaptor F-subcomplex

Genes assigned to this bin (3):
- MSTRG.16802
- MSTRG.5395
- MSTRG.20088
